4 hydroxyphenylacetate catabolism in Pararhodospirillum photometricum DSM 122
Subsystem of EMBL GEMs Pararhodospirillum photometricum DSM 122, a genome-scale metabolic model of Pararhodospirillum photometricum DSM 122. It holds 3 reactions and 2 genes.
The model file names no subsystems; reactions are grouped by the subsystem or pathway that their identifiers have in BiGG, VMH, KEGG or MetaCyc, so a group may be only a fragment of its pathway.

1. 3 4 dihydroxyphenylacetate 2 3 dioxygenase, EC 1.13.11.15
   O2 + 3-4-Dihydroxyphenylacetate → H+ + 2-Hydroxy-5-carboxymethylmuconate-Semialdehyde  (cytosol)

2. 4 carboxy 2 hydroxymuconate 6 semialdehyde dehydrogenase, EC 1.2.1.60
   H2O + NAD+ + 2-Hydroxy-5-carboxymethylmuconate-Semialdehyde → 2 H+ + NADH + 5-Carboxymethyl-2-hydroxymuconate  (cytosol)
   Genes: WP_041796104.1

3. 5 carboxy 2 oxohept 3 enedioate decarboxylation
   H+ + 5-Carboxy-2-oxohept-3-enedioate → CO2 + 2-Hydroxyhepta-2-4-dienedioate  (cytosol)
   Genes: WP_014416383.1